# Penicillin and cephalosporin biosynthesis - Gottfriedia acidiceleris
KEGG pathway gaj00311
Organism: Gottfriedia acidiceleris (Prokaryotes > Bacteria > Bacilli > Gottfriedia)
The steps and any description are KEGG's general ones. This genome's genes are matched to them by orthology.
Class: Metabolism > Biosynthesis of other secondary metabolites

[Reactions]
Cephalosporin C => Deacetylcephalosporin C. Cephalosporin C + H2O <=> Deacetylcephalosporin C + Acetate (R03062, EC 3.1.1.41). Catalysed by cephalosporin-C deacetylase: MY490_11680.
Penicillin => 6-Aminopenicillanate. Penicillin + H2O <=> Carboxylate + 6-Aminopenicillanate (R02170, EC 3.5.1.11). Catalysed by penicillin G amidase: MY490_18090.
